Lysine biosynthesis in Pasteurella dagmatis
Subsystem of 754.3 (emmamglass/ProbioticsAndWomensHealth), a genome-scale metabolic model of Pasteurella dagmatis. It holds 10 reactions and 14 genes.
The model file names no subsystems; reactions are grouped by the subsystem or pathway that their identifiers have in BiGG, VMH, KEGG or MetaCyc, so a group may be only a fragment of its pathway.
Gene identifiers with a prefix, such as smur:BWP33_05770, appear to be sequence matches in KEGG and can belong to other species.

1. N-Succinyl-LL-2,6-diaminoheptanedioate amidohydrolase (rxn01973_c), EC 3.5.1.18
   N-Succinyl-L-2,6-diaminopimelate + H2O <-> LL-2,6-Diaminopimelate + Succinate  (cytosol)
   Genes: pdag:4362423_00253

2. DAPE (rxn27789_c), EC 5.1.1.7
   LL-2,6-Diaminopimelate <-> meso-2,6-Diaminopimelate  (cytosol)
   Genes: pdag:4362423_02052

3. Udp-N-Acetylmuramoyl-L-Alanyl-D-Glutamate:(L)-Meso-2,6-Diaminoheptanedioate Gamma-Ligase (Adp-Forming) (rxn02011_c), EC 6.3.2.13
   meso-2,6-Diaminopimelate + UDP-N-acetylmuramoyl-L-alanyl-D-glutamate + ATP -> UDP-N-acetylmuramoyl-L-alanyl-D-gamma-glutamyl-meso-2-6-diaminopimelate + ADP + Phosphate + H+  (cytosol)
   Genes: pdag:4362423_00237 or smur:BWP33_05770

4. UDP-N-acetylmuramoyl-L-alanyl-D-glutamyl-meso-2,6-diaminopimeloyl-D-alanyl-D-alanine synthetase (rxn13914_c), EC 6.3.2.10, 6.3.2.15
   Ala-Ala + ATP + UDP-N-acetylmuramoyl-L-alanyl-D-gamma-glutamyl-meso-2-6-diaminopimelate <-> UDP-N-acetylmuramoyl-L-alanyl-D-glutamyl-6-carboxy-L-lysyl-D-alanyl- D-alanine + ADP + Phosphate + H+  (cytosol)
   Genes: pdag:4362423_00238 or kim:G3T16_04170 or halk:CUU95_12670 or hmo:HM1_1592

5. DAP-decarboxylase (rxn27788_c), EC 4.1.1.20
   H+ + meso-2,6-Diaminopimelate -> CO2 + L-Lysine  (cytosol)
   Genes: pdag:4362423_01449

6. 2-Aminoadipic Aminotransferase (rxn17384_c), EC 2.6.1.39
   L-2-Aminoadipate + 2-Oxoglutarate <-> L-Glutamate + 2-Oxoadipate  (cytosol)
   Genes: cfm:BJL90_18620

7. N-Succinyl-L-2,6-Diaminoheptanedioate:2-Oxoglutarate Amino-Transferase (rxn03087_c), EC 2.6.1.17
   2-Oxoglutarate + N-Succinyl-L-2,6-diaminopimelate <-> N-Succinyl-L-2-amino-6-oxopimelate + L-Glutamate  (cytosol)
   Genes: pdag:4362423_00212

8. Succinyl-Coa:2,3,4,5-Tetrahydropyridine-2,6-Dicarboxylate N-Succinyltransferase (rxn03031_c), EC 2.3.1.117
   tetrahydrodipicolinate + H2O + Succinyl-CoA <-> N-Succinyl-L-2-amino-6-oxopimelate + CoA  (cytosol)
   Genes: pdag:4362423_00723 or sper:EW093_11820

9. (S)-2,3,4,5-tetrahydropyridine-2,6-dicarboxylate:NAD(P)+ oxidoreductase (rxn27816_c), EC 1.3.1.26
   NAD + tetrahydrodipicolinate <-> Dihydrodipicolinate + NADH + H+  (cytosol)
   Genes: pdag:4362423_00636

10. (S)-2,3,4,5-tetrahydropyridine-2,6-dicarboxylate:NAD(P)+ oxidoreductase (rxn27815_c), EC 1.3.1.26
   NADP + tetrahydrodipicolinate <-> NADPH + H+ + Dihydrodipicolinate  (cytosol)
   Genes: pdag:4362423_00636

Genes: pdag:4362423_00253, cfm:BJL90_18620, pdag:4362423_00237, smur:BWP33_05770, pdag:4362423_00238, kim:G3T16_04170, halk:CUU95_12670, hmo:HM1_1592, pdag:4362423_00212, pdag:4362423_00723, sper:EW093_11820, pdag:4362423_00636, pdag:4362423_02052, pdag:4362423_01449